Organism: Zea mays CML247
Source: MaizeGDB_E2P2_CML247 E2P2 pathway table (computationally predicted pathway/genome database)

Steps:
1. D-glucopyranose 6-phosphate + NADP+ => 6-phospho D-glucono-1,5-lactone + NADPH + H+ (EC 1.1.1.49)
   enzyme: glucose-6-phosphate dehydrogenase (NADP(+)), encoded by Zm00023ab020540, Zm00023ab081220, Zm00023ab253660, Zm00023ab406410, Zm00023ab431930
2. 6-phospho D-glucono-1,5-lactone + H2O => H+ + D-gluconate 6-phosphate (EC 3.1.1.31)
   enzyme: 6-phosphogluconolactonase, encoded by Zm00023ab020700, Zm00023ab041690, Zm00023ab106490, Zm00023ab336440
3. D-gluconate 6-phosphate + NADP+ => D-ribulose 5-phosphate + CO2 + NADPH (EC 1.1.1.44)
   enzyme: phosphogluconate dehydrogenase (NADP(+)-dependent, decarboxylating), encoded by Zm00023ab145780, Zm00023ab174190, Zm00023ab276940

Genes (12): Zm00023ab020540, Zm00023ab081220, Zm00023ab253660, Zm00023ab406410, Zm00023ab431930, Zm00023ab020700, Zm00023ab041690, Zm00023ab106490, Zm00023ab336440, Zm00023ab145780, Zm00023ab174190, Zm00023ab276940

This is the pathway pentose phosphate pathway (oxidative branch) I

Identifier: OXIDATIVEPENT-PWY
Pathway class: Pentose Phosphate Pathways
Linked pathways: D-ribulose 5-phosphate -> pentose phosphate pathway (non-oxidative branch); D-gluconate 6-phosphate -> Entner-Doudoroff shunt
Evidence in the reference record: experimental

Summary (from the reference record of this pathway):
General Information: The pentose phosphate pathway is an alternative way of oxidizing glucose. This oxidation is coupled with NADPH synthesis. The pathway has two primary reaction sequences: the pentose phosphate pathway (oxidative branch) I and the pentose phosphate pathway (non-oxidative branch). In the former (the branch represented here), β-D-glucose 6-phosphate is oxidized to D-ribulose 5-phosphate; this step is the source of reducing equivalents for biosynthesis reactions in the shape of NADPH. The subsequent non-oxidative portion represents a series of transaldolase and transketolase reactions, in which D-ribulose 5-phosphate is converted into β-D-fructofuranose 6-phosphate and D-glyceraldehyde 3-phosphate. As a result this pathway is a source of reducing power and is also important for the conversion of hexoses to pentoses. This pathway is usually understood to be cytosolic. However, it was shown in spinach that the complete set of pentose phosphate pathway enzymes could be found in the chloroplasts of leaf cells, whereas only enzymes covering the first two steps of the pathway could be found in the cytosol [PMID 12228497].
